Organism: Triticum aestivum
Source: MapMan bin assignment (PLAZA 5.0)

Genes assigned to this bin (10):
- LOC123060373 (mitochondrial-processing peptidase subunit alpha)
- LOC123061967 (mitochondrial-processing peptidase subunit alpha)
- LOC123068904 (mitochondrial-processing peptidase subunit alpha)
- LOC123070665 (mitochondrial-processing peptidase subunit alpha)
- LOC123077432 (mitochondrial-processing peptidase subunit alpha)
- LOC123079079 (mitochondrial-processing peptidase subunit alpha)
- LOC123080925 (mitochondrial-processing peptidase subunit alpha)
- LOC123140856 (mitochondrial-processing peptidase subunit alpha)
- LOC123182686 (mitochondrial-processing peptidase subunit alpha)
- TraesCS3A03G1216800

MapMan bin: Protein modification > targeting peptide maturation > mitochondrion > MPP mitochondrial signal peptidase heterodimer > subunit alpha
Identifier: 18.11.2.2.1
Parent bin: Protein modification > targeting peptide maturation > mitochondrion > MPP mitochondrial signal peptidase heterodimer
